LOC103626154
Organism: Zea mays

Ligands in cell-cell communication lists:
1. A0A3L6F4U4: listed by PlantPhoneDB; from orthologs
2. LOC103654664: listed by PlantPhoneDB; from orthologs